Cell cycle > interphase > DNA replication > preinitiation > MCM replicative DNA helicase complex > ETG1 associated component
Cyanidioschyzon merolae, MapMan bin assignment (Mercator4 X4, Ensembl Plants 39)

Identifier: 13.2.2.1.2.7
Parent bin: Cell cycle > interphase > DNA replication > preinitiation > MCM replicative DNA helicase complex

Genes assigned to this bin (1):
- CYME_CMI288C (hypothetical protein)
